Organism: Sorghum bicolor
Source: MapMan bin assignment (PLAZA 5.0)

Genes assigned to this bin (2):
- LOC8058898 (protein HESO1)
- LOC110433938 (protein HESO1-like)

MapMan bin: RNA processing > mRNA silencing > miRNA pathway > miRNA uridylation and cytidylation > uridylyltransferase (HESO1)
Identifier: 16.9.2.9.1
Parent bin: RNA processing > mRNA silencing > miRNA pathway > miRNA uridylation and cytidylation
